L-homocysteine biosynthesis in Martinezella jaguaris

Class: Amino-acid biosynthesis. Proteins placed by automatic annotation (unreviewed entries).

Sub-pathway: L-homocysteine from S-adenosyl-L-homocysteine
Step 1 of 1: adenosylhomocysteinase (EC 3.13.2.1). Genes: ahcY (CCGE525_00180, A0A387FTZ6)
  S-adenosyl-L-homocysteine + H2O = L-homocysteine + adenosine [RHEA:21708]
